A KEGG organism pathway
Organism: Staphylococcus hyicus (Prokaryotes > Bacteria > Bacilli > Staphylococcus)
Projected from a reference pathway through KEGG orthologs, so not all of it need apply to this organism.
Only part of this genome's gene assignments is listed here.

[Reactions]
* L-Selenocysteine => L-Alanine + Hydrogen selenide. L-Selenocysteine + Reduced acceptor <=> Hydrogen selenide + L-Alanine + Acceptor (R03599, EC 4.4.1.16). Catalysed by cysteine desulfurase / selenocysteine lyase: sufS (SHYC_09690).
* L-Selenocysteine => L-Selenocystathionine. O-Phosphorylhomoserine + L-Selenocysteine <=> L-Selenocystathionine + Orthophosphate (R04944, EC 2.5.1.48). Catalysed by cystathionine gamma-synthase: metI (SHYC_11910).
* L-Selenocystathionine => Selenohomocysteine. L-Selenocystathionine + H2O <=> Selenohomocysteine + Ammonia + Pyruvate (R04941, EC 4.4.1.13). Catalysed by cysteine-S-conjugate beta-lyase: metC (SHYC_11915).
* Selenohomocysteine => L-Selenomethionine. Selenohomocysteine + 5-Methyltetrahydropteroyltri-L-glutamate <=> L-Selenomethionine + Tetrahydropteroyltri-L-glutamate (R09365, EC 2.1.1.14). Catalysed by 5-methyltetrahydropteroyltriglutamate--homocysteine methyltransferase: metE (SHYC_11925).
* L-Selenomethionine => Selenomethionyl-tRNA(Met). ATP + L-Selenomethionine + tRNA(Met) <=> AMP + Diphosphate + Selenomethionyl-tRNA(Met) (R04773, EC 6.1.1.10). Catalysed by methionyl-tRNA synthetase: metG (SHYC_11295).
* L-Selenocysteine => L-Selenocystathionine. O-Succinyl-L-homoserine + L-Selenocysteine <=> L-Selenocystathionine + Succinate (R04946, EC 2.5.1.48). Catalysed by cystathionine gamma-synthase: metI.
* Selenite => Hydrogen selenide. Hydrogen selenide + 3 NADP+ + 3 H2O <=> Selenite + 3 NADPH + 5 H+ (R03596, EC 1.8.1.9). Catalysed by thioredoxin reductase (NADPH): trxB (SHYC_09905).
* Methylselenic acid => Methaneselenol. 2 NADPH + 2 H+ + Methylselenic acid <=> 2 NADP+ + 2 H2O + Methaneselenol (R09372, EC 1.8.1.9). Catalysed by thioredoxin reductase (NADPH): trxB.

The pathway described above: Selenocompound metabolism - Staphylococcus hyicus
KEGG pathway shu00450
Class: Metabolism > Metabolism of other amino acids
